MapMan bin: RNA processing > organelle machinery > ribonuclease activities > exoribonuclease (RNase R)
Species: Cenchrus purpureus
Database: MapMan bin assignment (PLAZA 5.0)
Identifier: 16.11.1.2
Parent bin: RNA processing > organelle machinery > ribonuclease activities

Genes assigned to this bin (2):
- GWHGAORA045407
- GWHGAORA030993
